Cyanoamino acid metabolism - Sphingopyxis terrae subsp. terrae
KEGG pathway ster00460
Organism: Sphingopyxis terrae subsp. terrae (Prokaryotes > Bacteria > Alphaproteobacteria > Sphingopyxis)
Derived from the reference map by orthology, which does not show that the pathway is active here.
Class: Metabolism > Metabolism of other amino acids

[Reactions]
- L-Asparagine => L-Aspartate. L-Asparagine + H2O <=> L-Aspartate + Ammonia (R00485, EC 3.5.1.1). Catalysed by L-asparaginase: AOA14_17525; L-asparaginase / beta-aspartyl-peptidase: AOA14_10940.
- 3-Cyano-L-alanine => gamma-Glutamyl-beta-cyanoalanine. 3-Cyano-L-alanine + L-Glutamate <=> gamma-Glutamyl-beta-cyanoalanine + H2O (R03970, EC 2.3.2.2). Catalysed by gamma-glutamyltranspeptidase / glutathione hydrolase: AOA14_04195, AOA14_11510, AOA14_11515, AOA14_12430.
- 3-Aminopropiononitrile => gamma-Glutamyl-beta-aminopropiononitrile. 3-Aminopropiononitrile + L-Glutamate <=> gamma-Glutamyl-beta-aminopropiononitrile + H2O (R03971, EC 2.3.2.2). Catalysed by gamma-glutamyltranspeptidase / glutathione hydrolase: AOA14_04195, AOA14_11510, AOA14_11515, AOA14_12430.
- Dhurrin => (S)-4-Hydroxymandelonitrile. Dhurrin + H2O <=> (S)-4-Hydroxymandelonitrile + beta-D-Glucose (R10035, EC 3.2.1.21). Catalysed by beta-glucosidase: AOA14_03565.
- Glycine <=> L-Serine. 5,10-Methylenetetrahydrofolate + Glycine + H2O <=> Tetrahydrofolate + L-Serine (R00945, EC 2.1.2.1). Catalysed by glycine hydroxymethyltransferase: glyA (AOA14_14150).
- Prunasin => Mandelonitrile. Prunasin + H2O <=> Mandelonitrile + D-Glucose (R02558, EC 3.2.1.21). Catalysed by beta-glucosidase: AOA14_03565.
- Amygdalin => Prunasin. Prunasin + D-Glucose <=> Amygdalin + H2O (R02985, EC 3.2.1.21). Catalysed by beta-glucosidase: AOA14_03565.
- Lotaustralin => (2R)-2-Hydroxy-2-methylbutanenitrile. Lotaustralin + H2O <=> (2R)-2-Hydroxy-2-methylbutanenitrile + beta-D-Glucose (R10039, EC 3.2.1.21). Catalysed by beta-glucosidase: AOA14_03565.
- Linamarin => Acetone cyanohydrin. Linamarin + H2O <=> Acetone cyanohydrin + beta-D-Glucose (R10040, EC 3.2.1.21). Catalysed by beta-glucosidase: AOA14_03565.
